MapMan bin: Lipid metabolism > glycerolipid biosynthesis > phosphatidylcholine > phosphatidylcholine:diacylglycerol cholinephosphotransferase (PDCT)
Species: Physcomitrium patens
Database: MapMan bin assignment (PLAZA 5.0)
Identifier: 5.2.5.7
Parent bin: Lipid metabolism > glycerolipid biosynthesis > phosphatidylcholine

Genes assigned to this bin (2):
- Pp3c20_11410
- LOC112285577 (phosphatidylcholine:diacylglycerol cholinephosphotransferase 1)
